Methylglyoxal degradation in Kangiella spongicola

Class: Secondary metabolite metabolism. Proteins placed by automatic annotation (unreviewed entries).

Sub-pathway: (R)-lactate from methylglyoxal
Step 2 of 2: hydroxyacylglutathione hydrolase (EC 3.1.2.6). Genes: gloB (DL796_00750, A0A318D4F5)
  an S-(2-hydroxyacyl)glutathione + H2O = a 2-hydroxy carboxylate + glutathione + H(+) [RHEA:21864]
